Pathway: Taurine and hypotaurine metabolism - Aquihabitans daechungensis
KEGG pathway adae00430
Organism: Aquihabitans daechungensis (Prokaryotes > Bacteria > Actinomycetota > Aquihabitans)
The steps and any description are KEGG's general ones. This genome's genes are matched to them by orthology.
Only part of this genome's gene assignments is listed here.
Class: Metabolism > Metabolism of other amino acids

[Reactions]
  L-Alanine <=> Pyruvate. L-Alanine + NAD+ + H2O <=> Pyruvate + Ammonia + NADH + H+ (R00396, EC 1.4.1.1). Catalysed by alanine dehydrogenase: ald (ACE2AJ_02765).
